# Viral life cycle - HIV-1 - Oncorhynchus kisutch (coho salmon)
KEGG pathway oki03250
Organism: Oncorhynchus kisutch (coho salmon) (Eukaryotes > Animals > Fishes > other Teleostei)
Genes are placed on KEGG's reference pathway by orthology. The organism may not use every step.
Class: Genetic Information Processing > Information processing in viruses

Interactions and regulation (reference wiring, genes placed by orthology)
Key: -> activation, -| inhibition, => induced expression, =| repressed expression, --- binding, -+- dissociation, ..> indirect effect, -/- lost interaction, ... state change.
109883006 [HGS]/116360007 [HGS] --- tsg101a
109894140 [RAN]/109901148 [RAN] --- xpo1a/109865686 [XPO1]
cdk9 phosphorylates nelfa/nelfcd/109906422 [WHSC2] and supt4h1/109908928 [SUPT5H]

Genes
109867753: furin-like isoform X2 [K01349; EC 3.4.21.75]
109888393: furin-1-like [K01349; EC 3.4.21.75]
pcsk4 (109888537): proprotein convertase subtilisin\/kexin type 4 [K01349; EC 3.4.21.75]
109889492: furin [K01349; EC 3.4.21.75]
109895236: furin-1-like [K01349; EC 3.4.21.75]
cdk9 (109868546): cyclin-dependent kinase 9 [K02211; EC 2.7.11.22, 2.7.11.23]
ppia (109868620): peptidyl-prolyl cis-trans isomerase A (cyclophilin A) [K03767; EC 5.2.1.8]
109873939: peptidyl-prolyl cis-trans isomerase A (cyclophilin A) [K03767; EC 5.2.1.8]
109901702: C-C chemokine receptor type 5-like [K04180]
109901912: C-C chemokine receptor type 5-like [K04180]
109865795: C-X-C chemokine receptor type 4-like [K04189]
109871298: C-X-C chemokine receptor type 4 [K04189]
109872134: C-X-C chemokine receptor type 4-like [K04189]
109880005: C-X-C chemokine receptor type 4-like [K04189]
109870007: E1A/CREB-binding protein [K04498; EC 2.3.1.48]
crebbpa (109876409): E1A/CREB-binding protein [K04498; EC 2.3.1.48]
crebbpb (109876628): CREB-binding protein isoform X1 [K04498; EC 2.3.1.48]
109897345: E1A/CREB-binding protein [K04498; EC 2.3.1.48]
109898529: E1A/CREB-binding protein [K04498; EC 2.3.1.48]
109899985: E1A/CREB-binding protein [K04498; EC 2.3.1.48]
116355402: E1A/CREB-binding protein [K04498; EC 2.3.1.48]
109891921: histone acetyltransferase KAT2A [K06062; EC 2.3.1.48]
kat2b (109907240): histone acetyltransferase KAT2B isoform X1 [K06062; EC 2.3.1.48]
109902185: T-cell surface glycoprotein CD4-like [K06454]
109894140: GTP-binding nuclear protein Ran-like [K07936]
109901148: GTP-binding nuclear protein Ran [K07936]
109866919: microtubule-associated protein 1B isoform X1 [K10429]
109868490: microtubule-associated protein 1B [K10429]
109874106: microtubule-associated protein 1B [K10429]
109877131: microtubule-associated protein 1B-like [K10429]
109877578: LOW QUALITY PROTEIN: microtubule-associated protein 1B [K10429]
109889101: microtubule-associated protein 1S-like [K10429]
109898293: microtubule-associated protein 1B isoform X1 [K10429]
109902358: microtubule-associated protein 1S isoform X1 [K10429]
smarcb1b (109868271): SWI/SNF-related matrix-associated actin-dependent regulator of chromatin subfamily B member 1 isoform X1 [K11648]
109873543: SWI/SNF-related matrix-associated actin-dependent regulator of chromatin subfamily B member 1-like [K11648]
109878093: SWI/SNF-related matrix-associated actin-dependent regulator of chromatin subfamily B member 1 [K11648]
109868922: E3 SUMO-protein ligase RanBP2 isoform X1 [K12172; EC 2.3.2.-]
109877772: E3 SUMO-protein ligase RanBP2 isoform X1 [K12172; EC 2.3.2.-]
109887797: LOW QUALITY PROTEIN: E3 SUMO-protein ligase RanBP2-like [K12172; EC 2.3.2.-]
109883006: hepatocyte growth factor-regulated tyrosine kinase substrate isoform X1 [K12182]
116360007: hepatocyte growth factor-regulated tyrosine kinase substrate-like isoform X1 [K12182]
tsg101a (109867663): tumor susceptibility gene 101 protein [K12183]
109869805: charged multivesicular body protein 4b-like [K12194]
109890752: charged multivesicular body protein 4b [K12194]
109891096: charged multivesicular body protein 4b-like [K12194]
109907817: charged multivesicular body protein 4c-like [K12194]
109870469: charged multivesicular body protein 6-like [K12195]
109882641: charged multivesicular body protein 6 isoform X1 [K12195]
109899152: charged multivesicular body protein 6 isoform X2 [K12195]
116359972: charged multivesicular body protein 6-like isoform X1 [K12195]
109867324: vacuolar protein sorting-associated protein 4A-like isoform X2 [K12196]
109872024: vacuolar protein sorting-associated protein 4B isoform X1 [K12196]
109874945: vacuolar protein sorting-associated protein 4B isoform X1 [K12196]
vps4a (109889282): vacuolar protein sorting-associated protein 4A [K12196]
109897920: vacuolar protein sorting-associated protein 4B-like [K12196]
109902587: vacuolar protein sorting-associated protein 4B isoform X1 [K12196]
109879613: programmed cell death 6-interacting protein-like isoform X1 [K12200]
pdcd6ip (109907322): programmed cell death 6-interacting protein isoform X1 [K12200]
109865686: exportin-1 [K14290]
xpo1a (109889643): exportin-1 [K14290]
109881445: cleavage and polyadenylation specificity factor subunit 7 isoform X1 [K14398]
109884570: cleavage and polyadenylation specificity factor subunit 6 isoform X1 [K14398]
109888428: cleavage and polyadenylation specificity factor subunit 7-like isoform X1 [K14398]
116360506: cleavage and polyadenylation specificity factor subunit 6-like isoform X1 [K14398]
109880986: interferon-induced GTP-binding protein Mx-like [K14754]
supt4h1 (109872921): transcription elongation factor SPT4 [K15171]
109908928: transcription elongation factor SPT5 isoform X1 [K15172]
nelfa (109896956): negative elongation factor A [K15179]
109906422: negative elongation factor A [K15179]
nelfcd (109894439): negative elongation factor C/D [K15181]
109867266: RNA polymerase II elongation factor ELL2-like [K15183]
109889382: RNA polymerase II elongation factor ELL2 [K15183]
ell2 (109891370): RNA polymerase II elongation factor ELL2-like isoform X1 [K15183]
ell2 (109892379): RNA polymerase II elongation factor ELL2 isoform X1 [K15183]
ell (109897857): RNA polymerase II elongation factor ELL [K15183]
109902515: RNA polymerase II elongation factor ELL isoform X1 [K15183]
109867522: cyclin-T2 [K15188]
109888121: cyclin-T2-like isoform X1 [K15188]
109864606: protein bicaudal D homolog 1-like isoform X1 [K18739]
109867000: protein bicaudal D homolog 1-like isoform X1 [K18739]
109868995: protein bicaudal D homolog 2-like [K18739]
109869184: protein bicaudal D homolog 2 isoform X1 [K18739]
bicd1a (109889553): protein bicaudal D homolog 1 isoform X2 [K18739]
109891350: protein bicaudal D homolog 2 isoform X2 [K18739]
109892671: protein bicaudal D homolog 2-like isoform X1 [K18739]
109896742: protein bicaudal D homolog 1-like isoform X1 [K18739]
109907756: protein bicaudal D homolog 2 [K18739]
109908151: protein bicaudal D homolog 2 isoform X1 [K18739]
serinc5 (109873811): serine incorporator 5-like isoform X1 [K25655]
109896006: serine incorporator 5-like [K25655]
109891408: serine incorporator 3 [K25661]
109891487: serine incorporator 1-like [K25661]
109873208: fasciculation and elongation protein zeta-1-like isoform X1 [K25663]
fez1 (109892863): fasciculation and elongation protein zeta-1 isoform X1 [K25663]
